One subsystem of EMBL GEMs Xanthomonas campestris pv campestris str ATCC 33913, a genome-scale metabolic model of Xanthomonas campestris pv campestris str ATCC 33913: 20 reactions and 13 genes.
The model file names no subsystems; reactions are grouped by the subsystem or pathway that their identifiers have in BiGG, VMH, KEGG or MetaCyc, so a group may be only a fragment of its pathway.

reaction | equation | compartment | EC | gene rule | PMID
3-hydroxyisobutyryl-CoA hydrolase | H2O + (S)-3-Hydroxyisobutyryl-CoA → Coenzyme A + H+ + 3-Hydroxy-2-methylpropanoate | cytosol | 3.1.2.4 | - | -
3-hydroxyisobutyrate dehydrogenase | Nicotinamide adenine dinucleotide + 3-Hydroxy-2-methylpropanoate → H+ + Nicotinamide adenine dinucleotide - reduced + (S)-Methylmalonate semialdehyde | cytosol | 1.1.1.35 | NP_636638.1 | -
Acetolactate synthase | H+ + 2 Pyruvate → (S)-2-Acetolactate + CO2 | cytosol | 2.2.1.6 | - | -
Ketol-acid reductoisomerase (2,3-dihydroxy-3-methylbutanoate) | (R)-2,3-Dihydroxy-3-methylbutanoate + Nicotinamide adenine dinucleotide phosphate ⇌ (S)-2-Acetolactate + H+ + Nicotinamide adenine dinucleotide phosphate - reduced | cytosol | 1.1.1.86 | NP_638669.1 | -
Acyl CoA dehydrogenase  isobutyryl CoA | O2 + 2 Isobutyryl-CoA → 2 H2O + 2 2-Methylprop-2-enoyl-CoA | cytosol | 1.3.99.2 | NP_636886.1 | -
Dihydroxy-acid dehydratase (2,3-dihydroxy-3-methylbutanoate) | (R)-2,3-Dihydroxy-3-methylbutanoate → 3-Methyl-2-oxobutanoate + H2O | cytosol | 4.2.1.9 | NP_635740.1 or NP_637445.1 | -
2-isopropylmalate synthase | 3-Methyl-2-oxobutanoate + Acetyl-CoA + H2O → 3-Carboxy-3-hydroxy-4-methylpentanoate + Coenzyme A + H+ | cytosol | 2.3.3.13 | NP_638673.1 | -
2-isopropylmalate hydratase | 2-Isopropylmaleate + H2O ⇌ 3-Carboxy-3-hydroxy-4-methylpentanoate | cytosol | 4.2.1.33 | NP_638676.1 and NP_638677.1 | -
Valine dehydrogenase | H2O + Nicotinamide adenine dinucleotide + L-Valine ⇌ 3-Methyl-2-oxobutanoate + H+ + Nicotinamide adenine dinucleotide - reduced + Ammonium | cytosol | 1.4.1.23, 1.4.1.9 | NP_636673.1 | -
Valine transaminase | 2-Oxoglutarate + L-Valine ⇌ 3-Methyl-2-oxobutanoate + L-Glutamate | cytosol | 2.6.1.6 | NP_636241.1 | -
Isoleucine transaminase | 2-Oxoglutarate + L-Isoleucine ⇌ (S)-3-Methyl-2-oxopentanoate + L-Glutamate | cytosol | 2.6.1.42 | NP_636241.1 | -
Leucine transaminase | 2-Oxoglutarate + L-Leucine ⇌ 4-Methyl-2-oxopentanoate + L-Glutamate | cytosol | 2.6.1.67 | NP_636241.1 | -
L leucine dehydrogenase | H2O + L-Leucine + Nicotinamide adenine dinucleotide ⇌ 4-Methyl-2-oxopentanoate + H+ + Nicotinamide adenine dinucleotide - reduced + Ammonium | cytosol | 1.4.1.9 | NP_636673.1 | -
3-isopropylmalate dehydrogenase | 3-Carboxy-2-hydroxy-4-methylpentanoate + Nicotinamide adenine dinucleotide → 3-Carboxy-4-methyl-2-oxopentanoate + H+ + Nicotinamide adenine dinucleotide - reduced | cytosol | 1.1.1.85 | NP_638674.1 | -
2-Oxo-4-methyl-3-carboxypentanoate decarboxylation | 3-Carboxy-4-methyl-2-oxopentanoate + H+ → 4-Methyl-2-oxopentanoate + CO2 | cytosol | 1.1.1.85 | none (spontaneous) | -
3-isopropylmalate dehydratase | 3-Carboxy-2-hydroxy-4-methylpentanoate ⇌ 2-Isopropylmaleate + H2O | cytosol | 4.2.1.33 | NP_638676.1 and NP_638677.1 | -
L-threonine deaminase | L-Threonine → 2-Oxobutanoate + Ammonium | cytosol | 4.3.1.19 | NP_635774.1 or NP_638672.1 | -
2-aceto-2-hydroxybutanoate synthase | 2-Oxobutanoate + H+ + Pyruvate → (S)-2-Aceto-2-hydroxybutanoate + CO2 | cytosol | 2.2.1.6 | - | -
Ketol-acid reductoisomerase (2-Acetolactate) | (S)-2-Aceto-2-hydroxybutanoate + H+ + Nicotinamide adenine dinucleotide phosphate - reduced ⇌ (R)-2,3-Dihydroxy-3-methylpentanoate + Nicotinamide adenine dinucleotide phosphate | cytosol | 1.1.1.86 | NP_638669.1 | -
Dihydroxy-acid dehydratase (2,3-dihydroxy-3-methylpentanoate) | (R)-2,3-Dihydroxy-3-methylpentanoate → (S)-3-Methyl-2-oxopentanoate + H2O | cytosol | 4.2.1.9 | NP_635740.1 or NP_637445.1 | -

Genes: NP_636886.1, NP_635740.1, NP_637445.1, NP_636638.1, NP_636241.1, NP_638674.1, NP_638676.1, NP_638677.1, NP_638673.1, NP_638669.1, NP_636673.1, NP_635774.1, NP_638672.1

Subsystem: Valine, leucine, and isoleucine metabolism